Organism: Populus trichocarpa
Source: MapMan bin assignment (PLAZA 5.0)

Genes assigned to this bin (3):
- LOC7456397 (protein TIC 62, chloroplastic)
- LOC7461193 (protein TIC 62, chloroplastic)
- LOC127903881 (protein TIC 62, chloroplastic-like)

MapMan bin: Protein translocation > chloroplast > inner envelope TIC translocation system > redox regulon complex > component Tic62
Identifier: 23.1.3.5.3
Parent bin: Protein translocation > chloroplast > inner envelope TIC translocation system > redox regulon complex
